Pathway: Starch and sucrose metabolism - Streptomyces rimosus
KEGG pathway srim00500
Organism: Streptomyces rimosus (Prokaryotes > Bacteria > Actinomycetota > Streptomyces)
Derived from the reference map by orthology, which does not show that the pathway is active here.
Class: Metabolism > Carbohydrate metabolism

Trehalose biosynthesis, D-glucose-1P => trehalose (module M00565, partly present)
Step 1: D-Glucose 1-phosphate => ADP-glucose. Reaction R00948. No gene is listed for this step.
Step 2: ADP-glucose => Amylose. Reaction R02421. No gene is listed for this step.
Step 3: Amylose <=> Starch (R02110, EC 2.4.1.18). Catalysed by 1,4-alpha-glucan branching enzyme: glgB (CP984_12055).
Step 4: Starch => Maltodextrin. Starch + n H2O <=> (n+1) Maltodextrin (R11261, EC 3.2.1.68). Catalysed by isoamylase: glgX (CP984_05045), glgX (CP984_08450), glgX (CP984_11945).
Step 5: Maltodextrin <=> 1-alpha-D-[(1->4)-alpha-D-Glucosyl](n-1)-alpha-D-glucopyranoside (R01824, EC 5.4.99.15). Catalysed by (1->4)-alpha-D-glucan 1-alpha-D-glucosylmutase: treY (CP984_08455).
Step 6: 1-alpha-D-[(1->4)-alpha-D-Glucosyl](n-1)-alpha-D-glucopyranoside => alpha,alpha-Trehalose. 1-alpha-D-[(1->4)-alpha-D-Glucosyl](n-1)-alpha-D-glucopyranoside + H2O <=> alpha,alpha-Trehalose + Maltodextrin (R11256, EC 3.2.1.141). Catalysed by maltooligosyltrehalose trehalohydrolase: treZ (CP984_08495).

Further reactions
- D-Glucose 1-phosphate => UDP-glucose. UTP + D-Glucose 1-phosphate <=> Diphosphate + UDP-glucose (R00289, EC 2.7.7.9). Catalysed by UTP--glucose-1-phosphate uridylyltransferase: galU (CP984_23945).
- Starch => D-Glucose 1-phosphate. Starch + Orthophosphate <=> Amylose + D-Glucose 1-phosphate (R02111, EC 2.4.1.1). Catalysed by glycogen phosphorylase: CP984_12030; 4-alpha-glucanotransferase: malQ (CP984_26775); pullulanase: pulA (CP984_29745).
- D-Glucose => D-Glucose 6-phosphate. ATP + D-Glucose <=> ADP + D-Glucose 6-phosphate (R00299, EC 2.7.1.2). Catalysed by glucokinase: CP984_07605, CP984_16145, CP984_18285, CP984_30240, CP984_34695.
- alpha,alpha-Trehalose => D-Glucose + beta-D-Glucose 1-phosphate. alpha,alpha-Trehalose + Orthophosphate <=> D-Glucose + beta-D-Glucose 1-phosphate (R02727, EC 2.4.1.64). Catalysed by alpha,alpha-trehalose phosphorylase: CP984_21475.
- D-Glucose 6-phosphate <=> D-Fructose 6-phosphate (R00771, EC 5.3.1.9). Catalysed by glucose-6-phosphate isomerase: CP984_31325.
- UDP-glucose + D-Glucose 6-phosphate => alpha,alpha'-Trehalose 6-phosphate. UDP-glucose + alpha-D-Glucose 6-phosphate <=> UDP + alpha,alpha'-Trehalose 6-phosphate (R02737, EC 2.4.1.15). Catalysed by trehalose 6-phosphate synthase: CP984_16125.
- alpha,alpha'-Trehalose 6-phosphate => alpha,alpha-Trehalose. alpha,alpha'-Trehalose 6-phosphate + H2O <=> alpha,alpha-Trehalose + Orthophosphate (R02778, EC 3.1.3.12). Catalysed by trehalose 6-phosphate phosphatase: otsB (CP984_16130).
- alpha,alpha-Trehalose => alpha,alpha'-Trehalose 6-phosphate. alpha,alpha-Trehalose + Protein N(pi)-phospho-L-histidine <=> alpha,alpha'-Trehalose 6-phosphate + Protein histidine (R02780, EC 2.7.1.201). Catalysed by sugar PTS system EIIA component: CP984_35665.
- alpha-Maltose 1-phosphate => Amylose. alpha-Maltose 1-phosphate + Amylose(n) <=> Orthophosphate + Amylose(n+2) (R09994, EC 2.4.99.16). Catalysed by starch synthase (maltosyl-transferring): CP984_12040.
- Cellulose => Cellobiose. Cellulose + H2O <=> Cellulose + Cellobiose (R02886, EC 3.2.1.91). Catalysed by cellulose 1,4-beta-cellobiosidase: CP984_26110.
- Cellobiose => D-Glucose. Cellobiose + H2O <=> 2 D-Glucose (R00306, EC 3.2.1.21). Catalysed by beta-glucosidase: CP984_28065; beta-glucosidase: CP984_26085, CP984_27480.
- 6-Phospho-beta-D-glucosyl-(1,4)-D-glucose => D-Glucose 6-phosphate + D-Glucose. 6-Phospho-beta-D-glucosyl-(1,4)-D-glucose + H2O <=> D-Glucose + D-Glucose 6-phosphate (R00839, EC 3.2.1.86). Catalysed by 6-phospho-beta-glucosidase: CP984_26660, CP984_27380.
- Cellulose => Cellodextrin. Cellulose + H2O <=> Cellulose + Cellodextrin (R11307, EC 3.2.1.4). Catalysed by endoglucanase: CP984_25885, CP984_26115, CP984_38385.
- Cellodextrin => Cellobiose + D-Glucose. Cellodextrin + (n-2) H2O <=> (n-2) D-Glucose + Cellobiose (R02887, EC 3.2.1.21). Catalysed by beta-glucosidase: CP984_28065; beta-glucosidase: CP984_26085, CP984_27480.
- Cellodextrin <=> Cellobiose (R11308, EC 3.2.1.4, 3.2.1.91). Catalysed by endoglucanase: CP984_25885, CP984_26115, CP984_38385; cellulose 1,4-beta-cellobiosidase: CP984_26110.
- Starch <=> Dextrin + Maltose (R02112, EC 3.2.1.1). Catalysed by alpha-amylase: CP984_04450, CP984_29740; maltose alpha-D-glucosyltransferase / alpha-amylase: treS (CP984_12045).
- Maltose => D-Glucose. Maltose + H2O <=> 2 D-Glucose (R00028, EC 3.2.1.20). Catalysed by alpha-glucosidase: CP984_00670, CP984_29660, CP984_29680, CP984_35645, CP984_39515.
- Maltose <=> alpha,alpha-Trehalose (R01557, EC 5.4.99.16). Catalysed by maltose alpha-D-glucosyltransferase / alpha-amylase: treS.
- Maltose => Maltose 6'-phosphate. Protein N(pi)-phospho-L-histidine + Maltose <=> Protein histidine + Maltose 6'-phosphate (R04111, EC 2.7.1.208). Catalysed by sugar PTS system EIIA component: CP984_35665.
- Maltose => D-Glucose + Amylose. Amylose + n D-Glucose <=> n Maltose (R05196, EC 2.4.1.25). Catalysed by 4-alpha-glucanotransferase: malQ.
- Maltose => alpha-Maltose 1-phosphate. ATP + Maltose <=> ADP + alpha-Maltose 1-phosphate (R09945, EC 2.7.1.175). Catalysed by maltokinase: CP984_12050.
- Maltodextrin => Maltose. Maltodextrin + H2O <=> Maltose (R11262, EC 3.2.1.1). Catalysed by alpha-amylase: CP984_04450, CP984_29740; maltose alpha-D-glucosyltransferase / alpha-amylase: treS.
- Sucrose => D-Glucose + D-Fructose. Sucrose + H2O <=> D-Fructose + D-Glucose (R00801, EC 3.2.1.20). Catalysed by alpha-glucosidase: CP984_00670, CP984_29660, CP984_29680, CP984_35645, CP984_39515.
- D-Fructose => D-Fructose 6-phosphate. ATP + D-Fructose <=> ADP + D-Fructose 6-phosphate (R00760, EC 2.7.1.4). Catalysed by fructokinase: CP984_31210.
- Sucrose => Sucrose 6-phosphate. Sucrose + Protein N(pi)-phospho-L-histidine <=> Sucrose 6-phosphate + Protein histidine (R00811, EC 2.7.1.211). Catalysed by sucrose PTS system EIIBCA or EIIBC component: CP984_16085.
- beta-D-Glucoside => D-Glucose. beta-D-Glucoside + H2O <=> D-Glucose + ROH (R03527, EC 3.2.1.21). Catalysed by beta-glucosidase: CP984_28065; beta-glucosidase: CP984_26085, CP984_27480.

Compounds on the reference map, across all species
UDP-glucose; D-Glucose; D-Fructose 6-phosphate; Sucrose; D-Glucose 6-phosphate; D-Fructose; D-Glucose 1-phosphate; Cellobiose; Maltose; Isomaltose; Starch; Dextran; GDP-glucose; ADP-glucose; CDP-glucose; beta-D-Glucose 1-phosphate; alpha,alpha'-Trehalose 6-phosphate; Amylose; Dextrin; Cellulose; beta-D-Glucoside; 1,3-beta-D-Glucan; Cyclomaltodextrin; alpha,alpha-Trehalose; alpha-D-Glucose 1,6-bisphosphate; Levanbiose; Cellodextrin; Maltodextrin; Sucrose 6'-phosphate; Maltose 6'-phosphate; (2,1-beta-D-Fructosyl)n; 6-Phospho-beta-D-glucosyl-(1,4)-D-glucose; 3-Ketosucrose; Levan; 1-alpha-D-[(1->4)-alpha-D-Glucosyl](n-1)-alpha-D-glucopyranoside; Sucrose 6-phosphate; alpha-Maltose 1-phosphate

Related pathways
- Glycolysis / Gluconeogenesis; Mycolic acid biosynthesis; Amino sugar and nucleotide sugar metabolism
